Tetrahydrofolate interconversion in Pontibacter arcticus

Class: One-carbon metabolism. Proteins placed by automatic annotation (unreviewed entries).

Member: glycine hydroxymethyltransferase (EC 2.1.2.1). Genes: glyA (DP923_04430, A0A364RJ41)
  (6R)-5,10-methylene-5,6,7,8-tetrahydrofolate + glycine + H2O = (6S)-5,6,7,8-tetrahydrofolate + L-serine [RHEA:15481]
Member: methylenetetrahydrofolate reductase (NADH) (EC 1.5.1.54); methylenetetrahydrofolate reductase [NAD(P)H] (EC 1.5.1.20). Genes: metF (DP923_04640, A0A364RJ67)
  (6S)-5-methyl-5,6,7,8-tetrahydrofolate + NAD(+) = (6R)-5,10-methylene-5,6,7,8-tetrahydrofolate + NADH + H(+) [RHEA:19821]
Member: methylenetetrahydrofolate dehydrogenase (NADP(+)) (EC 1.5.1.5); methenyltetrahydrofolate cyclohydrolase (EC 3.5.4.9). Genes: folD (DP923_07430, A0A364RFJ5)
  (6R)-5,10-methylene-5,6,7,8-tetrahydrofolate + NADP(+) = (6R)-5,10-methenyltetrahydrofolate + NADPH [RHEA:22812]
  (6R)-5,10-methenyltetrahydrofolate + H2O = (6R)-10-formyltetrahydrofolate + H(+) [RHEA:23700]
